Organism: Agrocybe pediades. Proteins placed by automatic annotation (unreviewed entries).

Sub-pathway: chorismate from D-erythrose 4-phosphate and phosphoenolpyruvate
Step 1 of 7: 3-deoxy-7-phosphoheptulonate synthase (EC 2.5.1.54). Genes: D9613_001213 (A0A8H4R1W3)
  D-erythrose 4-phosphate + phosphoenolpyruvate + H2O = 7-phospho-2-dehydro-3-deoxy-D-arabino-heptonate + phosphate [RHEA:14717]
Step 6 of 7: 3-phosphoshikimate 1-carboxyvinyltransferase (EC 2.5.1.19); 3-dehydroquinate synthase (EC 4.2.3.4); 3-dehydroquinate dehydratase (EC 4.2.1.10); shikimate dehydrogenase (NADP(+)) (EC 1.1.1.25); shikimate kinase (EC 2.7.1.71). Genes: D9613_010646 (A0A8H4VHG3)
  3-phosphoshikimate + phosphoenolpyruvate = 5-O-(1-carboxyvinyl)-3-phosphoshikimate + phosphate [RHEA:21256]
  7-phospho-2-dehydro-3-deoxy-D-arabino-heptonate = 3-dehydroquinate + phosphate [RHEA:21968]
  3-dehydroquinate = 3-dehydroshikimate + H2O [RHEA:21096]
  shikimate + NADP(+) = 3-dehydroshikimate + NADPH + H(+) [RHEA:17737]
  shikimate + ATP = 3-phosphoshikimate + ADP + H(+) [RHEA:13121]
Step 7 of 7: chorismate synthase (EC 4.2.3.5). Genes: D9613_001998 (A0A8H4VUP1)
  5-O-(1-carboxyvinyl)-3-phosphoshikimate = chorismate + phosphate [RHEA:21020]

Pathway: chorismate biosynthesis (metabolic intermediate biosynthesis) in Agrocybe pediades.
